MapMan bin: Solute transport > carrier-mediated transport > OPT family
Species: Arabidopsis thaliana
Database: MapMan bin assignment (MapMan store resource 532)
Identifier: 24.2.10
Parent bin: Solute transport > carrier-mediated transport
Child terms with annotated genes: Solute transport > carrier-mediated transport > OPT family > iron chelator transporter (YSL) (9); Solute transport > carrier-mediated transport > OPT family > oligopeptide transporter (OPT) (9)

Solute transport > carrier-mediated transport > OPT family > iron chelator transporter (YSL) (9):
AT5G45450 YSL1 YSL2 YSL3 YSL4 YSL5 YSL6 YSL7 YSL8

Solute transport > carrier-mediated transport > OPT family > oligopeptide transporter (OPT) (9):
- OPT1 (oligopeptide transporter 1)
- OPT2 (oligopeptide transporter 2)
- OPT3 (oligopeptide transporter)
- OPT4 (oligopeptide transporter 4)
- OPT5 (oligopeptide transporter 5)
- OPT6 (oligopeptide transporter 1)
- OPT7 (oligopeptide transporter 7)
- OPT8 (oligopeptide transporter 8)
- OPT9 (oligopeptide transporter 9)
